L-serine biosynthesis in Natrinema pellirubrum DSM 15624

Class: Amino-acid biosynthesis. Proteins placed by automatic annotation (unreviewed entries).

Sub-pathway: L-serine from 3-phospho-D-glycerate
Step 1 of 3: phosphoglycerate dehydrogenase (EC 1.1.1.95). Genes: C488_19242 (L0JER3)
  (2R)-3-phosphoglycerate + NAD(+) = 3-phosphooxypyruvate + NADH + H(+) [RHEA:12641]
